TRNA-queuosine biosynthesis in Caulobacter vibrioides NA1000

Class: tRNA modification. Proteins placed by automatic annotation (unreviewed entries).

Member: tRNA-guanosine(34) preQ1 transglycosylase (EC 2.4.2.29). Genes: tgt (CCNA_01659, A0A0H3C9Y7)
  7-aminomethyl-7-carbaguanine + guanosine(34) in tRNA = 7-aminomethyl-7-carbaguanosine(34) in tRNA + guanine [RHEA:24104]
Member: epoxyqueuosine reductase (EC 1.17.99.6). Genes: queG (CCNA_03753, A0A0H3CD15)
  epoxyqueuosine(34) in tRNA + AH2 = queuosine(34) in tRNA + A + H2O [RHEA:32159]
